Organism: Kingella potus. Proteins placed by automatic annotation (unreviewed entries).

Member: D-alanine--D-alanine ligase (EC 6.3.2.4). Genes: ddlB (NCTC13336_01014, A0A377R0L6)
  2 D-alanine + ATP = D-alanyl-D-alanine + ADP + phosphate + H(+) [RHEA:11224]
Member: UDP-N-acetylmuramate dehydrogenase (EC 1.3.1.98). Genes: murB (NCTC13336_00956, A0A377R168)
  UDP-N-acetyl-alpha-D-muramate + NADP(+) = UDP-N-acetyl-3-O-(1-carboxyvinyl)-alpha-D-glucosamine + NADPH + H(+) [RHEA:12248]
Member: glutamate racemase (EC 5.1.1.3). Genes: racE (NCTC13336_00528, A0A377QY82)
  L-glutamate = D-glutamate [RHEA:12813]
Member: UDP-N-acetylmuramoyl-L-alanine--D-glutamate ligase (EC 6.3.2.9). Genes: murD (NCTC13336_01008, A0A377QZJ0)
  UDP-N-acetyl-alpha-D-muramoyl-L-alanine + D-glutamate + ATP = UDP-N-acetyl-alpha-D-muramoyl-L-alanyl-D-glutamate + ADP + phosphate + H(+) [RHEA:16429]
Member: UDP-N-acetylglucosamine 1-carboxyvinyltransferase (EC 2.5.1.7). Genes: murA (NCTC13336_00557, A0A377R022)
  phosphoenolpyruvate + UDP-N-acetyl-alpha-D-glucosamine = UDP-N-acetyl-3-O-(1-carboxyvinyl)-alpha-D-glucosamine + phosphate [RHEA:18681]
Member: UDP-N-acetylmuramate--L-alanine ligase (EC 6.3.2.8). Genes: murC (NCTC13336_01013, A0A377R394)
  UDP-N-acetyl-alpha-D-muramate + L-alanine + ATP = UDP-N-acetyl-alpha-D-muramoyl-L-alanine + ADP + phosphate + H(+) [RHEA:23372]
Member: UDP-N-acetylmuramoyl-L-alanyl-D-glutamate--2,6-diaminopimelate ligase (EC 6.3.2.13). Genes: murE (NCTC13336_01001, A0A377R107)
  UDP-N-acetyl-alpha-D-muramoyl-L-alanyl-D-glutamate + meso-2,6-diaminopimelate + ATP = UDP-N-acetyl-alpha-D-muramoyl-L-alanyl-gamma-D-glutamyl-meso-2,6-diaminopimelate + ADP + phosphate + H(+) [RHEA:23676]
Member: peptidoglycan glycosyltransferase (EC 2.4.99.28). Genes: mrdB (NCTC13336_00089, A0A377QY22), pbpD (NCTC13336_00961, A0A377R144), mrcA (NCTC13336_01555, A0A377R1Q6)
  [GlcNAc-(1->4)-Mur2Ac(oyl-L-Ala-gamma-D-Glu-L-Lys-D-Ala-D-Ala)](n)-di-trans,octa-cis-undecaprenyl diphosphate + beta-D-GlcNAc-(1->4)-Mur2Ac(oyl-L-Ala-gamma-D-Glu-L-Lys-D-Ala-D-Ala)-di-trans,octa-cis-undecaprenyl diphosphate = [GlcNAc-(1->4)-Mur2Ac(oyl-L-Ala-gamma-D-Glu-L-Lys-D-Ala-D-Ala)](n+1)-di-trans,octa-cis-undecaprenyl diphosphate + di-trans,octa-cis-undecaprenyl diphosphate + H(+) [RHEA:23708]
Member: UDP-N-acetylmuramoyl-tripeptide--D-alanyl-D-alanine ligase (EC 6.3.2.10). Genes: murF (NCTC13336_01004, A0A377R0K4)
  D-alanyl-D-alanine + UDP-N-acetyl-alpha-D-muramoyl-L-alanyl-gamma-D-glutamyl-meso-2,6-diaminopimelate + ATP = UDP-N-acetyl-alpha-D-muramoyl-L-alanyl-gamma-D-glutamyl-meso-2,6-diaminopimeloyl-D-alanyl-D-alanine + ADP + phosphate + H(+) [RHEA:28374]
Member: phospho-N-acetylmuramoyl-pentapeptide-transferase (EC 2.7.8.13). Genes: mraY (NCTC13336_01006, A0A377QZE3)
  UDP-N-acetyl-alpha-D-muramoyl-L-alanyl-gamma-D-glutamyl-meso-2,6-diaminopimeloyl-D-alanyl-D-alanine + di-trans,octa-cis-undecaprenyl phosphate = di-trans,octa-cis-undecaprenyl diphospho-N-acetyl-alpha-D-muramoyl-L-alanyl-D-glutamyl-meso-2,6-diaminopimeloyl-D-alanyl-D-alanine + UMP [RHEA:28386]
Member: undecaprenyldiphospho-muramoylpentapeptide beta-N-acetylglucosaminyltransferase (EC 2.4.1.227). Genes: murG (NCTC13336_01011, A0A377R116)
  di-trans,octa-cis-undecaprenyl diphospho-N-acetyl-alpha-D-muramoyl-L-alanyl-D-glutamyl-meso-2,6-diaminopimeloyl-D-alanyl-D-alanine + UDP-N-acetyl-alpha-D-glucosamine = di-trans,octa-cis-undecaprenyl diphospho-[N-acetyl-alpha-D-glucosaminyl-(1->4)]-N-acetyl-alpha-D-muramoyl-L-alanyl-D-glutamyl-meso-2,6-diaminopimeloyl-D-alanyl-D-alanine + UDP + H(+) [RHEA:31227]
Other members. Genes: ynhG (NCTC13336_00883, A0A377R096), dacC_2 (NCTC13336_01209, A0A377R0F5), penA_2 (NCTC13336_01000, A0A377R1Z2), murJ (NCTC13336_01798, A0A377R326), NCTC13336_02311 (A0A377R559)

Pathway: peptidoglycan biosynthesis (cell wall biogenesis) in Kingella potus.
